Carbon fixation pathways in prokaryotes - Brevundimonas nasdae
KEGG pathway bnd00720
Organism: Brevundimonas nasdae (Prokaryotes > Bacteria > Alphaproteobacteria > Brevundimonas)
The steps and any description are KEGG's general ones. This genome's genes are matched to them by orthology.
Class: Metabolism > Energy metabolism

Carbon fixation is an important pathway for autotrophs living in various environments. Plants and cyanobacteria fix CO2 as organic compounds using solar energy mainly by the reductive pentose phosphate cycle (also called Calvin cycle, Calvin-Benson cycle, or Calvin-Benson-Bassham cycle). There are, at least, five additional carbon fixation pathways known to exist in autotrophic bacteria and archaea, which differ in reducing compounds, energy source, and oxygen sensitivity of enzymes. (i) The reductive citric acid cycle (Arnon-Buchanan cycle) is found in microaerophiles and anaerobes, such as green sulfur bacteria. In one complete turn of this cycle, four molecules of CO2 are fixed by the enzymes that are sensitive to oxygen, resulting in the production of one molecule of oxaloacetate, which is itself an intermediate of the cycle. (ii) The reductive acetyl-CoA pathway (Wood-Ljungdahl pathway) is found in strictly anaerobic bacteria and archaea (Proteobacteria, Planctomycetes, Spirochaetes, and Euryarchaeota), some of which are methane-forming. A bifunctional enzyme, carbon monoxide dehydrogenase/acetyl-CoA synthase, catalyzes the reactions from CO2 to CO and from CO2 to a methyl group, and then to generate acetyl-CoA. (iii) The 3-hydroxypropionate bicycle is found in some green non-sulphur bacteria of the family Chloroflexaceae. In one complete turn of this bicycle, three molecules of bicarbonate are converted into one molecule of pyruvate. In addition, this bicycle provides the secondary benefit of useful intermediates for biosynthesis: acetyl-CoA, glyoxylate, and succinyl-CoA. (iv) The hydroxypropionate-hydroxybutyrate cycle is found in aerobic Crenarchaeota, Acidianus, Metallosphaera, and Sulfolobales. Some of the intermediates and the carboxylation reactions are the same as in the 3-hydroxypropionate bicycle. One complete turn of this cycle generates two molecules of acetyl-CoA, one of which is reutilized in the the cycle and the other is removed for cell material biosynthesis. (v) The dicarboxylate-hydroxybutyrate cycle was named after its intermediates: succinate (a kind of dicarboxylate) and hydroxybutyrate. This cycle has been found only in Ignicoccus hospitals, a strictly anaerobic hyperthermophilic archaea. Recent genome study suggests that this cycle may exist in Desulfurococcales (to which Ignicoccus belongs) and Thermoproteales (a taxon close to the origin of archaea). The first half of the cycle, from acetyl-CoA to succinate-CoA, corresponds to the reductive citric acid cycle and the latter half of the cycle, from succinate-CoA to two molecules of acetyl-CoA, corresponds to the hydroxypropionate-hydroxybutyrate cycle.

## Reductive citrate cycle (Arnon-Buchanan cycle) (module M00173, partly present)
1) Acetyl-CoA => Pyruvate. Reaction R01196 or R10866. No gene is listed for this step.
2) Pyruvate => Phosphoenolpyruvate. ATP + Pyruvate + Orthophosphate <=> AMP + Phosphoenolpyruvate + Diphosphate (R00206, EC 2.7.9.1). Catalysed by pyruvate, orthophosphate dikinase: ppdK (KWG56_00485).
3) Phosphoenolpyruvate => Oxaloacetate. Orthophosphate + Oxaloacetate <=> H2O + Phosphoenolpyruvate + CO2 (R00345, EC 4.1.1.31). Catalysed by phosphoenolpyruvate carboxylase: ppc (KWG56_12555).
4) Oxaloacetate => (S)-Malate. (S)-Malate + NAD+ <=> Oxaloacetate + NADH + H+ (R00342, EC 1.1.1.37). Catalysed by malate dehydrogenase: mdh (KWG56_16075).
5) (S)-Malate <=> Fumarate. (S)-Malate <=> Fumarate + H2O (R01082, EC 4.2.1.2). Catalysed by fumarate hydratase, class II: fumC (KWG56_06030).
6) Fumarate <=> Succinate. Quinone + Succinate <=> Hydroquinone + Fumarate (R02164, EC 1.3.5.1). Catalysed by succinate dehydrogenase flavoprotein subunit: sdhA (KWG56_16105); succinate dehydrogenase iron-sulfur subunit: KWG56_16110; succinate dehydrogenase cytochrome b subunit: sdhC (KWG56_16095); succinate dehydrogenase membrane anchor subunit: sdhD (KWG56_16100).
7) Succinate => Succinyl-CoA. ATP + Succinate + CoA <=> ADP + Orthophosphate + Succinyl-CoA (R00405, EC 6.2.1.5). Catalysed by succinyl-CoA synthetase alpha subunit: sucD (KWG56_16795); succinyl-CoA synthetase beta subunit: sucC (KWG56_16785).
8) Succinyl-CoA => 2-Oxoglutarate. Reaction R01197. No gene is listed for this step.
9) 2-Oxoglutarate => Isocitrate. Isocitrate + NADP+ <=> 2-Oxoglutarate + CO2 + NADPH + H+ (R00267, EC 1.1.1.42). Catalysed by isocitrate dehydrogenase: KWG56_17640.
10) Isocitrate => cis-Aconitate. Isocitrate <=> cis-Aconitate + H2O (R01900, EC 4.2.1.3). Catalysed by aconitate hydratase: acnA (KWG56_15975); aconitate hydratase 2 / 2-methylisocitrate dehydratase: acnB (KWG56_15995).
11) cis-Aconitate => Citrate. Citrate <=> cis-Aconitate + H2O (R01325, EC 4.2.1.3). Catalysed by aconitate hydratase: acnA; aconitate hydratase 2 / 2-methylisocitrate dehydratase: acnB.
12) Citrate => (3S)-Citryl-CoA. Reaction R01322. No gene is listed for this step.
13) (3S)-Citryl-CoA => Oxaloacetate + Acetyl-CoA. Reaction R00354. No gene is listed for this step.

## Further reactions
* Acetyl-CoA => Malonyl-CoA. ATP + Acetyl-CoA + HCO3- <=> ADP + Orthophosphate + Malonyl-CoA (R00742, EC 6.4.1.2). Catalysed by acetyl-CoA carboxylase, biotin carboxylase subunit: accC (KWG56_03570); acetyl-CoA carboxylase carboxyl transferase subunit alpha: KWG56_03665; acetyl-CoA carboxylase carboxyl transferase subunit beta: accD (KWG56_12405); acetyl-CoA carboxylase biotin carboxyl carrier protein: accB (KWG56_03575).
* (S)-Methylmalonyl-CoA => (R)-Methylmalonyl-CoA. (R)-Methylmalonyl-CoA <=> (S)-Methylmalonyl-CoA (R02765, EC 5.1.99.1). Catalysed by methylmalonyl-CoA/ethylmalonyl-CoA epimerase: mce (KWG56_02040).
* (R)-Methylmalonyl-CoA <=> Succinyl-CoA (R00833, EC 5.4.99.2). Catalysed by methylmalonyl-CoA mutase: KWG56_02030, scpA (KWG56_02035).
* Acetoacetyl-CoA => Acetyl-CoA. 2 Acetyl-CoA <=> CoA + Acetoacetyl-CoA (R00238, EC 2.3.1.9). Catalysed by acetyl-CoA C-acetyltransferase: KWG56_10840, KWG56_10925, KWG56_13130, KWG56_14490.
* 10-Formyltetrahydrofolate => 5,10-Methenyltetrahydrofolate. 5,10-Methenyltetrahydrofolate + H2O <=> 10-Formyltetrahydrofolate + H+ (R01655, EC 3.5.4.9). Catalysed by methylenetetrahydrofolate dehydrogenase (NADP+) / methenyltetrahydrofolate cyclohydrolase: KWG56_04060.
* 5,10-Methenyltetrahydrofolate => 5,10-Methylenetetrahydrofolate. 5,10-Methylenetetrahydrofolate + NADP+ <=> 5,10-Methenyltetrahydrofolate + NADPH (R01220, EC 1.5.1.5). Catalysed by methylenetetrahydrofolate dehydrogenase (NADP+) / methenyltetrahydrofolate cyclohydrolase: KWG56_04060.
* 5,10-Methylenetetrahydrofolate => 5-Methyltetrahydrofolate. 5-Methyltetrahydrofolate + NAD+ <=> 5,10-Methylenetetrahydrofolate + NADH + H+ (R07168, EC 1.5.1.54). Catalysed by methylenetetrahydrofolate reductase (NADH): metF (KWG56_02475).
* Acetate => Acetyl-CoA. ATP + Acetate + CoA <=> AMP + Diphosphate + Acetyl-CoA (R00235, EC 6.2.1.1). Catalysed by acetyl-CoA synthetase: acs (KWG56_12810).
